Urea degradation in Billgrantia tianxiuensis

Class: Nitrogen metabolism. Proteins placed by automatic annotation (unreviewed entries).

Sub-pathway: CO(2) and NH(3) from urea (urease route)
Step 1 of 1: urease (EC 3.5.1.5). Genes: ureC (EKK97_10365, A0A6I6SK71), ureB (EKK97_10360, A0A6I6SKX2), ureA (EKK97_10355, A0A6I6SQ21)
  urea + 2 H2O + H(+) = hydrogencarbonate + 2 NH4(+) [RHEA:20557]
